A KEGG organism pathway
Organism: Brassica rapa (field mustard) (Eukaryotes > Plants > Eudicots > Mustard family)
Genes are placed on KEGG's reference pathway by orthology. The organism may not use every step.

## Reaction sequence 1
(1) Geranylgeranyl diphosphate <=> ent-Copalyl diphosphate (R02068, EC 5.5.1.13). Catalysed by ent-copalyl diphosphate synthase: 103836713, 103860100.
(2) ent-Copalyl diphosphate => ent-Kaurene. ent-Copalyl diphosphate <=> ent-Kaurene + Diphosphate (R05092, EC 4.2.3.19). Catalysed by ent-kaurene synthase: 103832422.
(3) ent-Kaurene => Kaur-16-en-18-ol. ent-Kaurene + [Reduced NADPH---hemoprotein reductase] + Oxygen <=> Kaur-16-en-18-ol + [Oxidized NADPH---hemoprotein reductase] + H2O (R06291, EC 1.14.14.86). Catalysed by ent-kaurene oxidase: 103874435.
(4) Kaur-16-en-18-ol => Kaur-16-en-18-al. Kaur-16-en-18-ol + [Reduced NADPH---hemoprotein reductase] + Oxygen <=> Kaur-16-en-18-al + [Oxidized NADPH---hemoprotein reductase] + 2 H2O (R06292, EC 1.14.14.86). Catalysed by ent-kaurene oxidase: 103874435.
(5) Kaur-16-en-18-al => Kaur-16-en-18-oic acid. Kaur-16-en-18-al + [Reduced NADPH---hemoprotein reductase] + Oxygen <=> Kaur-16-en-18-oic acid + [Oxidized NADPH---hemoprotein reductase] + H2O (R06293, EC 1.14.14.86). Catalysed by ent-kaurene oxidase: 103874435.
(6) Kaur-16-en-18-oic acid => ent-7alpha-Hydroxykaur-16-en-19-oic acid. Kaur-16-en-18-oic acid + [Reduced NADPH---hemoprotein reductase] + Oxygen <=> ent-7alpha-Hydroxykaur-16-en-19-oic acid + [Oxidized NADPH---hemoprotein reductase] + H2O (R06294, EC 1.14.14.107). Catalysed by ent-kaurenoic acid monooxygenase: 103844165, 103867649.
(7) ent-7alpha-Hydroxykaur-16-en-19-oic acid => Gibberellin A12 aldehyde. ent-7alpha-Hydroxykaur-16-en-19-oic acid + [Reduced NADPH---hemoprotein reductase] + Oxygen <=> Gibberellin A12 aldehyde + [Oxidized NADPH---hemoprotein reductase] + 2 H2O (R06295, EC 1.14.14.107). Catalysed by ent-kaurenoic acid monooxygenase: 103844165, 103867649.
(8) Gibberellin A12 aldehyde => Gibberellin A12. Gibberellin A12 aldehyde + [Reduced NADPH---hemoprotein reductase] + Oxygen <=> Gibberellin A12 + [Oxidized NADPH---hemoprotein reductase] + H2O (R06297, EC 1.14.14.107). Catalysed by ent-kaurenoic acid monooxygenase: 103844165, 103867649.

## Reaction sequence 2
(1) Gibberellin A12 => Gibberellin A15 open lactone. Gibberellin A12 + 2-Oxoglutarate + Oxygen <=> Gibberellin A15 open lactone + Succinate + CO2 (R06322, EC 1.14.11.12). Catalysed by gibberellin-44 dioxygenase: 103830232, 103832808, 103833135, 103838464, 103847081, 103849293, 103850646, 103852126, 103861559, 103863201, 103874656.
(2) Gibberellin A15 open lactone => Gibberellin A24. Gibberellin A15 open lactone + 2-Oxoglutarate + Oxygen <=> Gibberellin A24 + Succinate + CO2 + H2O (R06323, EC 1.14.11.12). Catalysed by gibberellin-44 dioxygenase: 103830232, 103832808, 103833135, 103838464, 103847081, 103849293, 103850646, 103852126, 103861559, 103863201, 103874656.
(3) Gibberellin A24 => Gibberellin A9. Gibberellin A24 <=> Gibberellin A9 + CO2 (R06326, EC 1.14.11.12). Catalysed by gibberellin-44 dioxygenase: 103830232, 103832808, 103833135, 103838464, 103847081, 103849293, 103850646, 103852126, 103861559, 103863201, 103874656.
(4) Gibberellin A9 => Gibberellin A4. Gibberellin A9 + 2-Oxoglutarate + Oxygen <=> Gibberellin A4 + Succinate + CO2 (R06336, EC 1.14.11.15). Catalysed by gibberellin 3beta-dioxygenase: 103832494, 103834178, 103842895, 103853267, 103853269, 103872350.
(5) New starting compound: Gibberellin A53 => Gibberellin A44 diacid. Gibberellin A53 + 2-Oxoglutarate + Oxygen <=> Gibberellin A44 diacid + Succinate + CO2 (R05097, EC 1.14.11.12). Catalysed by gibberellin-44 dioxygenase: 103830232, 103832808, 103833135, 103838464, 103847081, 103849293, 103850646, 103852126, 103861559, 103863201, 103874656.
(6) Gibberellin A44 diacid => Gibberellin A19. Gibberellin A44 diacid + 2-Oxoglutarate + Oxygen <=> Gibberellin A19 + Succinate + CO2 + H2O (R03806, EC 1.14.11.12). Catalysed by gibberellin-44 dioxygenase: 103830232, 103832808, 103833135, 103838464, 103847081, 103849293, 103850646, 103852126, 103861559, 103863201, 103874656.
(7) Gibberellin A19 => Gibberellin A20. Gibberellin A19 + 2 2-Oxoglutarate + 2 Oxygen <=> Gibberellin A20 + 3 CO2 + 2 Succinate + H2O (R03807, EC 1.14.11.12). Catalysed by gibberellin-44 dioxygenase: 103830232, 103832808, 103833135, 103838464, 103847081, 103849293, 103850646, 103852126, 103861559, 103863201, 103874656.
(8) Gibberellin A20 => Gibberellin A1. Gibberellin A20 + 2-Oxoglutarate + Oxygen <=> Gibberellin A1 + Succinate + CO2 (R03009, EC 1.14.11.15). Catalysed by gibberellin 3beta-dioxygenase: 103832494, 103834178, 103842895, 103853267, 103853269, 103872350.

## Further reactions
* Geranylgeranyl diphosphate <=> (E,E)-Geranyllinalool. Geranylgeranyl diphosphate + H2O <=> (E,E)-Geranyllinalool + Diphosphate (R10533, EC 4.2.3.144). Catalysed by geranyllinalool synthase: 103838542.
* (E,E)-Geranyllinalool <=> (E,E)-4,8,12-Trimethyltrideca-1,3,7,11-tetraene. (E,E)-Geranyllinalool + [Reduced NADPH---hemoprotein reductase] + Oxygen <=> (E,E)-4,8,12-Trimethyltrideca-1,3,7,11-tetraene + But-3-en-2-one + [Oxidized NADPH---hemoprotein reductase] + 2 H2O (R10562, EC 1.14.14.58). Catalysed by trimethyltridecatetraene/dimethylnonatriene synthase: 103860272.
* ent-7alpha-Hydroxykaur-16-en-19-oic acid => 6beta,7beta-Dihydroxykaurenoic acid. ent-7alpha-Hydroxykaur-16-en-19-oic acid + [Reduced NADPH---hemoprotein reductase] + Oxygen <=> 6beta,7beta-Dihydroxykaurenoic acid + [Oxidized NADPH---hemoprotein reductase] + H2O (R06296, EC 1.14.14.107). Catalysed by ent-kaurenoic acid monooxygenase: 103844165, 103867649.
* Gibberellin A4 => Gibberellin A34. Gibberellin A4 + 2-Oxoglutarate + Oxygen <=> Gibberellin A34 + Succinate + CO2 (R06338, EC 1.14.11.13). Catalysed by gibberellin 2beta-dioxygenase: LOC103828910 (103828910), LOC103832324 (103832324), LOC103832325 (103832325), LOC103834198 (103834198), LOC103835241 (103835241), LOC103836654 (103836654), LOC103840439 (103840439), LOC103844588 (103844588), LOC103851632 (103851632), LOC103853128 (103853128), LOC103857700 (103857700), LOC103858857 (103858857), LOC103861222 (103861222), LOC103865345 (103865345), LOC103867444 (103867444), LOC103868594 (103868594), LOC103868699 (103868699).
* Gibberellin A34 <=> Gibberellin A34-catabolite (R06342, EC 1.14.11.13). Catalysed by gibberellin 2beta-dioxygenase: LOC103828910, LOC103832324, LOC103832325, LOC103834198, LOC103835241, LOC103836654, LOC103840439, LOC103844588, LOC103851632, LOC103853128, LOC103857700, LOC103858857, LOC103861222, LOC103865345, LOC103867444, LOC103868594, LOC103868699.
* Gibberellin A1 => Gibberellin A8. Gibberellin A1 + 2-Oxoglutarate + Oxygen <=> Gibberellin A8 + Succinate + CO2 (R03008, EC 1.14.11.13). Catalysed by gibberellin 2beta-dioxygenase: LOC103828910, LOC103832324, LOC103832325, LOC103834198, LOC103835241, LOC103836654, LOC103840439, LOC103844588, LOC103851632, LOC103853128, LOC103857700, LOC103858857, LOC103861222, LOC103865345, LOC103867444, LOC103868594, LOC103868699.
* Gibberellin A8 <=> Gibberellin A8-catabolite (R06345, EC 1.14.11.13). Catalysed by gibberellin 2beta-dioxygenase: LOC103828910, LOC103832324, LOC103832325, LOC103834198, LOC103835241, LOC103836654, LOC103840439, LOC103844588, LOC103851632, LOC103853128, LOC103857700, LOC103858857, LOC103861222, LOC103865345, LOC103867444, LOC103868594, LOC103868699.
* Gibberellin A20 => Gibberellin A29. Gibberellin A20 + 2-Oxoglutarate + Oxygen <=> Gibberellin A29 + Succinate + CO2 (R03809, EC 1.14.11.13). Catalysed by gibberellin 2beta-dioxygenase: LOC103828910, LOC103832324, LOC103832325, LOC103834198, LOC103835241, LOC103836654, LOC103840439, LOC103844588, LOC103851632, LOC103853128, LOC103857700, LOC103858857, LOC103861222, LOC103865345, LOC103867444, LOC103868594, LOC103868699.
* Gibberellin A29 <=> Gibberellin A29-catabolite (R06344, EC 1.14.11.13). Catalysed by gibberellin 2beta-dioxygenase: LOC103828910, LOC103832324, LOC103832325, LOC103834198, LOC103835241, LOC103836654, LOC103840439, LOC103844588, LOC103851632, LOC103853128, LOC103857700, LOC103858857, LOC103861222, LOC103865345, LOC103867444, LOC103868594, LOC103868699.
* Gibberellin A9 => Gibberellin A51. Gibberellin A9 + 2-Oxoglutarate + Oxygen <=> Gibberellin A51 + Succinate + CO2 (R06337, EC 1.14.11.13). Catalysed by gibberellin 2beta-dioxygenase: LOC103828910, LOC103832324, LOC103832325, LOC103834198, LOC103835241, LOC103836654, LOC103840439, LOC103844588, LOC103851632, LOC103853128, LOC103857700, LOC103858857, LOC103861222, LOC103865345, LOC103867444, LOC103868594, LOC103868699.
* Gibberellin A51 <=> Gibberellin A51-catabolite (R06343, EC 1.14.11.13). Catalysed by gibberellin 2beta-dioxygenase: LOC103828910, LOC103832324, LOC103832325, LOC103834198, LOC103835241, LOC103836654, LOC103840439, LOC103844588, LOC103851632, LOC103853128, LOC103857700, LOC103858857, LOC103861222, LOC103865345, LOC103867444, LOC103868594, LOC103868699.

## Compounds on the reference map, across all species
L-Phenylalanine; Geranylgeranyl diphosphate; Gibberellin A1; Casbene; Gibberellin A3; Gibberellin A19; Gibberellin A20; Gibberellin A8; Pimaradiene; Abietate; Aphidicolin; ent-Copalyl diphosphate; ent-Kaurene; Aconitine; Veatchine; Gibberellin A12 aldehyde; Gibberellin A53; Gibberellin A44 diacid; Gibberellin A29; Paclitaxel; Ginkgolide A; Ferruginol; Geranylgeraniol; Isopimaric acid; Pisiferic acid; Sclareol; Stevioside; 10-Deacetylbaccatin III; Gibberellin A14 aldehyde; Gibberellin A51-catabolite; Gibberellin A29-catabolite; Gibberellin A12; Gibberellin A14; Gibberellin A37 open lactone; Gibberellin A15 open lactone; Gibberellin A24; Gibberellin A36; Gibberellin A9; Gibberellin A4; Gibberellin A51; 2,3-Dehydro-gibberellin A9; Gibberellin A7; Gibberellin A34; Gibberellin A34-catabolite; Gibberellin A8-catabolite; Gibberellin A5; Kaur-16-en-18-ol; Kaur-16-en-18-al; Kaur-16-en-18-oic acid; ent-7alpha-Hydroxykaur-16-en-19-oic acid; 6beta,7beta-Dihydroxykaurenoic acid; (+)-Sandaracopimaradiene; (-)-Abietadiene; Levopimaradiene; Neoabietadiene; Palustradiene; Abietinol; Levopimarinol; Neoabietinol; Neoabietal; Levopimarinal; Abietal; Levopimaric acid; Neoabietic acid; Aphidicolan-16beta-ol; Cembrene; Taxa-4(5),11(12)-diene; Taxa-4(20),11(12)-dien-5alpha-ol; Taxa-4(20),11(12)-dien-5alpha-yl acetate; Taxa-4(20),11(12)-dien-5alpha-acetoxy-10beta-ol; Baccatin III; Copalyl diphosphate; 9alpha-Copalyl diphosphate; Gibberellin A53 aldehyde; Palustric acid; Plaunotol; 3'-N-Debenzoyl-2'-deoxytaxol; 3'-N-Debenzoyltaxol; beta-Phenylalanoyl-CoA; Momilactone A; 3beta-Hydroxy-9beta-pimara-7,15-diene-19,6beta-olide; Isopimara-7,15-diene; Palustradienol; Palustradienal; Isopimaradienol; Isopimaradienal; Stemar-13-ene; Stemod-13(17)-ene; 9beta-Pimara-7,15-diene; ent-Cassa-12,15-diene; ent-Pimara-8(14),15-diene; Fusicocca-2,10(14)-diene; Phyllocladan-16alpha-ol; ent-Isokaurene; ent-2alpha-Hydroxyisokaurene; 9beta-Pimara-7,15-dien-19-oate; ent-11beta-Hydroxycassa-12,15-diene; 10beta,14beta-Dihydroxytaxa-4(20),11-dien-5alpha-yl acetate; (13E)-Labda-7,13-dien-15-ol; (12E)-9alpha-Labda-8(17),12,14-triene; syn-Stemoden-19-oate; Copal-8-ol diphosphate; cis-Abienol; L-beta-Phenylalanine; (E,E)-Geranyllinalool; (E,E)-4,8,12-Trimethyltrideca-1,3,7,11-tetraene; Miltiradiene; Abieta-8,11,13-triene; ent-Sandaracopimaradien-3beta-ol; Oryzalexin E; Oryzalexin D; ent-8alpha-Hydroxylabd-13-en-15-yl diphosphate; Nezukol; ent-13-epi-Manoyl oxide; (-)-Kolavenyl diphosphate; 11-Hydroxyferruginol; Carnosic acid; Salviol; Sugiol; 11-Hydroxysugiol; 11,20-Dihydroxysugiol; 9beta-Pimara-7,15-diene-3beta-ol; ent-3beta-Hydroxycassa-12,15-dien-2-one; 11,20-Dihydroxyferruginol; ent-2alpha,3alpha-Dihydroxyisokaurene; 5,20-Epoxytaxa-11-en-4alpha-yl acetate; 10-Deacetyl-1-deoxybaccatin III; 5,20-Epoxy-9alpha-hydroxytaxa-11-en-4alpha-yl acetate; 5,20-Epoxy-9-oxotaxa-11-en-4alpha-yl acetate

The pathway described above: Diterpenoid biosynthesis - Brassica rapa (field mustard)
KEGG pathway brp00904
Class: Metabolism > Metabolism of terpenoids and polyketides

## Modules complete in this genome
* Gibberellin A12 biosynthesis, plants, GAPP => GA12 (M00927)
* Gibberellin A4/A1 biosynthesis, plants, GA12/GA53 => GA4/GA1 (M00928)

## Related pathways
* Phenylalanine, tyrosine and tryptophan biosynthesis; Terpenoid backbone biosynthesis
